Organism: Zostera marina
Source: MapMan bin assignment (PLAZA 5.0)

Genes assigned to this bin (7):
Zosma01g40130, Zosma01g40170, Zosma03g13340, Zosma05g23410, Zosma02g23330, Zosma05g23390, Zosma01g40120

MapMan bin: Chromatin organisation > chromatin structure > DNA wrapping > histone (H4)
Identifier: 12.1.1.4
Parent bin: Chromatin organisation > chromatin structure > DNA wrapping
